One subsystem of Paraburkholderia_fungorum_MAG_06_testmultiplegenomes (TheMEMOLab/SalmonMicrobialGenomeAtlas_SMGA), a genome-scale metabolic model of Paraburkholderia fungorum: 20 reactions and 17 genes.
The model file names no subsystems; reactions are grouped by the subsystem or pathway that their identifiers have in BiGG, VMH, KEGG or MetaCyc, so a group may be only a fragment of its pathway.

1. L arogenate hydro lyase decarboxylating L phenylalanine forming, EC 4.2.1.51, 4.2.1.91
   H+ + L-Arogenate => H2O + CO2 + L-Phenylalanine  (cytosol)
   Genes: Paraburkholderia_fungorum_MAG_06__testmultiplegenomes.RAST.CDS.311

2. L arogenate NAD plus oxidoreductase, EC 1.3.1.43, 1.3.1.79
   NAD+ + L-Arogenate => CO2 + NADH + L-Tyrosine  (cytosol)
   Genes: Paraburkholderia_fungorum_MAG_06__testmultiplegenomes.RAST.CDS.2358

3. Phosphoenolpyruvate D erythrose 4 phosphate C 1 carboxyvinyltransferase phosphate hydrolysing 2 carboxy 2 oxoethyl forming, EC 2.5.1.54, 4.1.2.15
   H2O + Phosphoenolpyruvate + D-Erythrose 4-phosphate => Phosphate + 2-Dehydro-3-deoxy-D-arabino-heptonate 7-phosphate  (cytosol)
   Genes: Paraburkholderia_fungorum_MAG_06__testmultiplegenomes.RAST.CDS.1006

4. 2 Dehydro 3 deoxy D arabino heptonate 7 phosphate phosphate lyase cyclyzing, EC 4.2.3.4
   2-Dehydro-3-deoxy-D-arabino-heptonate 7-phosphate => Phosphate + 3-Dehydroquinate  (cytosol)
   Genes: Paraburkholderia_fungorum_MAG_06__testmultiplegenomes.RAST.CDS.1151

5. 3 Dehydroquinate hydro lyase, EC 4.2.1.10
   3-Dehydroquinate => H2O + 3-Dehydroshikimate  (cytosol)
   Genes: Paraburkholderia_fungorum_MAG_06__testmultiplegenomes.RAST.CDS.1330

6. Shikimate NADP plus 3 oxidoreductase, EC 1.1.1.25, 1.1.1.282
   NADP+ + Shikimate <=> H+ + NADPH + 3-Dehydroshikimate  (cytosol)
   Genes: Paraburkholderia_fungorum_MAG_06__testmultiplegenomes.RAST.CDS.1337

7. ATP shikimate 3 phosphotransferase, EC 2.7.1.71
   ATP + Shikimate => H+ + ADP + Shikimate 5-phosphate  (cytosol)
   Genes: Paraburkholderia_fungorum_MAG_06__testmultiplegenomes.RAST.CDS.1150

8. Phosphoenolpyruvate 3 phosphoshikimate 5 O 1 carboxyvinyl transferase, EC 2.5.1.19
   Phosphoenolpyruvate + Shikimate 5-phosphate <=> Phosphate + 5-O-(1-Carboxyvinyl)-3-phosphoshikimate  (cytosol)
   Genes: Paraburkholderia_fungorum_MAG_06__testmultiplegenomes.RAST.CDS.2358 or Paraburkholderia_fungorum_MAG_06__testmultiplegenomes.RAST.CDS.2359

9. 5 O 1 Carboxyvinyl 3 phosphoshikimate phosphate lyase chorismate forming, EC 4.2.3.5
   5-O-(1-Carboxyvinyl)-3-phosphoshikimate => Phosphate + Chorismate  (cytosol)
   Genes: unknown gene

10. chorismate pyruvate lyase amino accepting anthranilate forming, EC 4.1.3.27
   Ammonium + Chorismate => H2O + H+ + Pyruvate + Anthranilate  (cytosol)
   Genes: Paraburkholderia_fungorum_MAG_06__testmultiplegenomes.RAST.CDS.1251 and Paraburkholderia_fungorum_MAG_06__testmultiplegenomes.RAST.CDS.1252

11. N 5 Phospho D ribosylanthranilate pyrophosphate phosphoribosyl transferase, EC 2.4.2.18
   5-Phospho-alpha-D-ribose 1-diphosphate + Anthranilate => H+ + Diphosphate + N-(5-Phospho-D-ribosyl)anthranilate  (cytosol)
   Genes: Paraburkholderia_fungorum_MAG_06__testmultiplegenomes.RAST.CDS.1250

12. N 5 Phospho beta D ribosylanthranilate ketol isomerase, EC 5.3.1.24
   N-(5-Phospho-D-ribosyl)anthranilate <=> 1-(2-Carboxyphenylamino)-1-deoxy-D-ribulose 5-phosphate  (cytosol)
   Genes: Paraburkholderia_fungorum_MAG_06__testmultiplegenomes.RAST.CDS.117

13. 1 2 Carboxyphenylamino 1 deoxy D ribulose 5 phosphate carboxy lyasecyclizing, EC 4.1.1.48
   H+ + 1-(2-Carboxyphenylamino)-1-deoxy-D-ribulose 5-phosphate => H2O + CO2 + C'-(3-Indolyl)-glycerol 3-phosphate  (cytosol)
   Genes: Paraburkholderia_fungorum_MAG_06__testmultiplegenomes.RAST.CDS.1249

14. 1S 2R 1 C indol 3 ylglycerol 3 phosphate D glyceraldehyde 3 phosphate lyase, EC 4.1.2.8, 4.2.1.20
   C'-(3-Indolyl)-glycerol 3-phosphate <=> Indole + Glyceraldehyde 3-phosphate  (cytosol)
   Genes: Paraburkholderia_fungorum_MAG_06__testmultiplegenomes.RAST.CDS.118 and Paraburkholderia_fungorum_MAG_06__testmultiplegenomes.RAST.CDS.120

15. L serine hydro lyase adding indole L tryptophan forming, EC 4.2.1.122, 4.2.1.20
   L-Serine + Indole => H2O + L-Tryptophan  (cytosol)
   Genes: Paraburkholderia_fungorum_MAG_06__testmultiplegenomes.RAST.CDS.120 and Paraburkholderia_fungorum_MAG_06__testmultiplegenomes.RAST.CDS.118

16. Chorismate pyruvate lyase amino accepting, EC 4.1.3.27
   L-Glutamine + Chorismate => H+ + L-Glutamate + Pyruvate + Anthranilate  (cytosol)
   Genes: Paraburkholderia_fungorum_MAG_06__testmultiplegenomes.RAST.CDS.1252 and Paraburkholderia_fungorum_MAG_06__testmultiplegenomes.RAST.CDS.1251

17. Chorismate pyruvatemutase, EC 5.4.99.5
   Chorismate => Prephenate  (cytosol)
   Genes: Paraburkholderia_fungorum_MAG_06__testmultiplegenomes.RAST.CDS.2356 or (Paraburkholderia_fungorum_MAG_06__testmultiplegenomes.RAST.CDS.311 or Paraburkholderia_fungorum_MAG_06__testmultiplegenomes.RAST.CDS.2356) or Paraburkholderia_fungorum_MAG_06__testmultiplegenomes.RAST.CDS.2289

18. prephenate hydro lyase decarboxylating phenylpyruvate forming, EC 4.2.1.51, 4.2.1.91
   H+ + Prephenate => H2O + CO2 + Phenylpyruvate  (cytosol)
   Genes: Paraburkholderia_fungorum_MAG_06__testmultiplegenomes.RAST.CDS.2356 or (Paraburkholderia_fungorum_MAG_06__testmultiplegenomes.RAST.CDS.2356 or Paraburkholderia_fungorum_MAG_06__testmultiplegenomes.RAST.CDS.311)

19. Prephenate NAD plus oxidoreductasedecarboxylating, EC 1.3.1.12
   NAD+ + Prephenate => CO2 + NADH + 3-(4-Hydroxyphenyl)pyruvate  (cytosol)
   Genes: Paraburkholderia_fungorum_MAG_06__testmultiplegenomes.RAST.CDS.2358 or Paraburkholderia_fungorum_MAG_06__testmultiplegenomes.RAST.CDS.2359

20. Prephenate NADP plus oxidoreductasedecarboxylating, EC 1.3.1.13
   NADP+ + Prephenate => CO2 + NADPH + 3-(4-Hydroxyphenyl)pyruvate  (cytosol)
   Genes: Paraburkholderia_fungorum_MAG_06__testmultiplegenomes.RAST.CDS.2358

Genes: Paraburkholderia_fungorum_MAG_06__testmultiplegenomes.RAST.CDS.120, Paraburkholderia_fungorum_MAG_06__testmultiplegenomes.RAST.CDS.118, Paraburkholderia_fungorum_MAG_06__testmultiplegenomes.RAST.CDS.311, Paraburkholderia_fungorum_MAG_06__testmultiplegenomes.RAST.CDS.2358, Paraburkholderia_fungorum_MAG_06__testmultiplegenomes.RAST.CDS.1251, Paraburkholderia_fungorum_MAG_06__testmultiplegenomes.RAST.CDS.1252, Paraburkholderia_fungorum_MAG_06__testmultiplegenomes.RAST.CDS.1250, Paraburkholderia_fungorum_MAG_06__testmultiplegenomes.RAST.CDS.2356, Paraburkholderia_fungorum_MAG_06__testmultiplegenomes.RAST.CDS.2289, Paraburkholderia_fungorum_MAG_06__testmultiplegenomes.RAST.CDS.2359, Paraburkholderia_fungorum_MAG_06__testmultiplegenomes.RAST.CDS.1006, Paraburkholderia_fungorum_MAG_06__testmultiplegenomes.RAST.CDS.1150, Paraburkholderia_fungorum_MAG_06__testmultiplegenomes.RAST.CDS.1337, Paraburkholderia_fungorum_MAG_06__testmultiplegenomes.RAST.CDS.1151, Paraburkholderia_fungorum_MAG_06__testmultiplegenomes.RAST.CDS.1330, Paraburkholderia_fungorum_MAG_06__testmultiplegenomes.RAST.CDS.1249, Paraburkholderia_fungorum_MAG_06__testmultiplegenomes.RAST.CDS.117

Subsystem: Phenylalanine, tyrosine and tryptophan biosynthesis